Organism: Desulfurococcus amylolyticus 1221n, genome GCF_000020905.1 (Crenarchaeota); 13 of 21 orthologous groups of one pathway present.

- SUI1, Translation initiation factor 1 (eIF-1/SUI1) (COG0023): DKAM_RS00275 (WP_012607726.1, 105 aa)
- Efp, Translation elongation factor P (EF-P)/translation initiation factor 5A (eIF-5A) (COG0231): DKAM_RS03890 (WP_012608490.1, 132 aa)
- InfA, Translation initiation factor IF-1 (COG0361): DKAM_RS05235 (WP_012608753.1, 116 aa)
- FusA, Translation elongation factor EF-G, a GTPase (COG0480): DKAM_RS06400 (WP_012608984.1, 736 aa)
- InfB, Translation initiation factor IF-2, a GTPase (COG0532): DKAM_RS06565 (WP_012609016.1, 609 aa)
- SUI2, Translation initiation factor 2, alpha subunit (eIF-2alpha) (COG1093): DKAM_RS06960 (WP_012609091.1, 264 aa)
- GCD2, Translation initiation factor 2B subunit, eIF-2B alpha/beta/delta family (COG1184): DKAM_RS02200 (WP_012608127.1, 332 aa), DKAM_RS02205 (WP_012608128.1, 311 aa)
- eRF1, Peptide chain release factor 1 (eRF1) (COG1503): DKAM_RS04070 (WP_012608527.1, 363 aa)
- GCD7, Translation initiation factor 2, beta subunit (eIF-2beta)/eIF-5 N-terminal domain (COG1601): DKAM_RS05220 (WP_012608750.1, 141 aa)
- TIF6, Translation initiation factor 6 (eIF-6) (COG1976): DKAM_RS05360 (WP_042667787.1, 229 aa)
- EFB1, Translation elongation factor EF-1beta (COG2092): DKAM_RS05200 (WP_012608745.1, 90 aa)
- TEF1, Translation elongation factor EF-1alpha (GTPase) (COG5256): DKAM_RS06660 (WP_083757845.1, 438 aa)
- GCD11, Translation initiation factor 2, gamma subunit (eIF-2gamma, GTPase) (COG5257): DKAM_RS06555 (WP_012609014.1, 418 aa)
Not found in this genome: TufA (COG0050), Pth (COG0193), PrfA (COG0216), Tsf (COG0264), InfC (COG0290), PrfB (COG1186), SelB (COG3276), PrfC (COG4108)

Pathway or system: Translation factors.
